Organism: Dioscorea dumetorum
Source: MapMan bin assignment (PLAZA 5.0)

Genes assigned to this bin (4):
DDU002G0616, DDU256G0367, DDU316G0024, DDU407G0205

MapMan bin: Cellular respiration > glycolysis > cytosolic glycolysis > pyruvate kinase
Identifier: 2.1.1.8
Parent bin: Cellular respiration > glycolysis > cytosolic glycolysis
